Organism: Amborella trichopoda

Inferred computationally, by protein orthology, from the curated rice pathway; names of forms and residue numbers follow that pathway's proteins.

Steps in order:

Step 1. Conversion of KIV to ISB-CoA
Equation: CoA-SH + KIV + NAD+ => CO2 + ISB-CoA + NADH
Takes place in: mitochondrial matrix
Enzyme or catalyst: 2-oxoisovalerate dehydrogenase, obsolete branched-chain alpha-keto acid dehydrogenase activity (EC 1.2.1.25)
Where:
  CoA-SH = coenzyme A(4-)
  KIV = 3-methyl-2-oxobutanoate
  ISB-CoA = isobutyryl-CoA(4-)
  2-oxoisovalerate dehydrogenase = complex of LOC18436937, LOC18421443
Leads to: step 2

Step 2. Conversion of ISB-CoA to MACR-CoA
Equation: FAD + ISB-CoA => FADH2 + MACR-CoA
Takes place in: mitochondrial matrix
Enzyme or catalyst: IVD, 3-methylbutanoyl-CoA dehydrogenase activity (EC 1.3.8.4)
Where:
  MACR-CoA = methacrylyl-CoA(4-)
Leads to: step 3

Step 3. Conversion of MACR-CoA to 3-hydroxy-isobutyryl-CoA
Equation: H2O + MACR-CoA => 3-hydroxy-isobutyryl-CoA
Takes place in: mitochondrial matrix
Enzyme or catalyst: LOC18428288, enoyl-CoA hydratase activity (EC 4.2.1.17)
Where:
  3-hydroxy-isobutyryl-CoA = 3-hydroxy-2-methylpropanoyl-CoA
Leads to: step 4

Step 4. Conversion of 3-hydroxy-isobutyryl-CoA to 3-hydroxy-isobutyrate
Equation: H2O + 3-hydroxy-isobutyryl-CoA => 3-hydroxy-isobutyrate + CoA-SH
Takes place in: mitochondrial matrix
Enzyme or catalyst: AMTR_s00133p00010820, 3-hydroxyisobutyryl-CoA hydrolase activity (EC 3.1.2.4)
Where:
  3-hydroxy-isobutyrate = 3-hydroxyisobutyric acid
Leads to: step 5

Step 5. Conversion of 3-hydroxy-isobutyrate to methylmalonate-semialdehyde
Equation: 3-hydroxy-isobutyrate + NAD+ => NADH + methylmalonate-semialdehyde
Takes place in: mitochondrial matrix
Enzyme or catalyst: LOC18427315 [mitochondrial inner membrane], 3-hydroxyisobutyrate dehydrogenase activity (EC 1.1.1.31)
Where:
  methylmalonate-semialdehyde = (S)-methylmalonate semialdehyde
Leads to: step 6

Step 6. Conversion of methylmalonate-semialdehyde to Propionyl-CoA
Equation: methylmalonate-semialdehyde + CoA-SH + NAD+ => PROP-CoA + CO2 + NADH
Takes place in: mitochondrial matrix
Enzyme or catalyst: ALDH6B2, methylmalonate-semialdehyde dehydrogenase (acylating, NAD+) activity (EC 1.2.1.27)
Where:
  PROP-CoA = propionyl-CoA(4-)

Participating genes (7): ALDH6B2, AMTR_s00133p00010820, IVD, LOC18421443, LOC18427315, LOC18428288, LOC18436937

Pathway: Valine degradation
Plant Reactome R-ATR-1119479; GO: L-valine catabolic process (GO:0006574)

Part of: Amino acid catabolism